Glycerol degradation via glycerol kinase pathway in Brenneria alni

Class: Polyol metabolism. Proteins placed by automatic annotation (unreviewed entries).

Sub-pathway: sn-glycerol 3-phosphate from glycerol
Step 1 of 1: glycerol kinase (EC 2.7.1.30). Genes: glpK (BIY29_04890, A0A421DRG4)
  glycerol + ATP = sn-glycerol 3-phosphate + ADP + H(+) [RHEA:21644]

Sub-pathway: glycerone phosphate from sn-glycerol 3-phosphate (anaerobic route)
Step 1 of 1: glycerol-3-phosphate dehydrogenase (EC 1.1.5.3). Genes: glpB (BIY29_14835, A0A421DL44), BIY29_14840 (A0A421DLE4)
  a quinone + sn-glycerol 3-phosphate = dihydroxyacetone phosphate + a quinol [RHEA:18977]
